EMBL GEMs Deinococcus marmoris DSM 12784: Energy Metabolism
Organism: Deinococcus marmoris DSM 12784
4 reactions and 3 genes.
The model file names no subsystems; reactions are grouped by the subsystem or pathway that their identifiers have in BiGG, VMH, KEGG or MetaCyc, so a group may be only a fragment of its pathway.

reaction | equation | compartment | EC | gene rule | PMID
FADMQOR: Menaquinone:FAD oxidoreductase | FADH2 + Menaquinone 8 → FAD + Menaquinol 8 | cytosol | - | WP_029484020.1 and WP_029484334.1 and WP_029484335.1 | -
FERIRDe: Quinon:iron(III) oxidoreductase | 2 Fe3+ [extracellular space] + Ubiquinol [cytosol] → 2 Fe2+ [extracellular space] + 2 H+ [extracellular space] + Ubiquinone [cytosol] | several | - | - | -
FLNDPR2r: Flavodoxin : nadp reductase | 2 Flavodoxin reduced + H+ + NADH + 2 NADP+ ⇌ 2 Flavodoxin semi oxidized + NAD+ + 2 NADPH | cytosol | - | - | -
NADFADOR: NAD:FAD oxidoreductase | FADH2 + 2 NAD+ + Ferredoxin (reduced form 4:2) ⇌ FAD + 2 NADH + Ferredoxin (oxidized form 4:2) | cytosol | - | WP_029484334.1 and WP_029484335.1 | -